Neurotrophin signaling pathway - Camelus dromedarius (Arabian camel)
KEGG pathway cdk04722
Organism: Camelus dromedarius (Arabian camel) (Eukaryotes > Animals > Mammals > Artiodactyla)
Genes are placed on KEGG's reference pathway by orthology. The organism may not use every step.
Class: Organismal Systems > Nervous system

Neurotrophins are a family of trophic factors involved in differentiation and survival of neural cells. The neurotrophin family consists of nerve growth factor (NGF), brain derived neurotrophic factor (BDNF), neurotrophin 3 (NT-3), and neurotrophin 4 (NT-4). Neurotrophins exert their functions through engagement of Trk tyrosine kinase receptors or p75 neurotrophin receptor (p75NTR). Neurotrophin/Trk signaling is regulated by connecting a variety of intracellular signaling cascades, which include MAPK pathway, PI-3 kinase pathway, and PLC pathway, transmitting positive signals like enhanced survival and growth. On the other hand, p75NTR transmits both positive and nagative signals. These signals play an important role for neural development and additional higher-order activities such as learning and memory.

[Interactions and regulation (reference wiring, genes placed by orthology)]
* NGF activates NTRK1 and NGFR by binding.
* NTRK1 activates KIDINS220, SH2B2, SH2B3/SH2B1, SHC1 group (SHC1, SHC2, SHC3, SHC4) and IRS1 by phosphorylation.
* NTRK1 activates FRS2 and PLCG1/PLCG2.
* NTRK1 binds GRB2, ABL1 and MATK.
* FRS2 binds CRK/CRKL.
* CRK/CRKL binds RAPGEF1.
* RAPGEF1 activates RAP1A/RAP1B.
* RAP1A/RAP1B activates BRAF.
* BRAF activates MAP2K1/MAP2K2.
* MAP2K1/MAP2K2 activates MAPK1/MAPK3 by phosphorylation.
* MAPK1/MAPK3 activates RPS6KA2 group (RPS6KA2, RPS6KA3, RPS6KA6, RPS6KA1) and RPS6KA5 by phosphorylation.
* MAPK1/MAPK3 inhibits HRAS/KRAS/NRAS by phosphorylation.
* HRAS/KRAS/NRAS activates RAF1/BRAF and PIK3R1 group (PIK3R1, PIK3R3, PIK3R2, PIK3CA, PIK3CB, PIK3CD).
* HRAS/KRAS/NRAS indirectly activates MAP3K3.
* HRAS/KRAS/NRAS indirectly activates MAPK11 group (MAPK11, MAPK12, MAPK13, MAPK14) by phosphorylation.
* MAP3K3 activates MAP2K5 by phosphorylation.
* MAP2K5 activates MAPK7 by phosphorylation.
* MAPK7 activates RPS6KA2 group by phosphorylation.
* RPS6KA2 group activates ATF4 by phosphorylation.
* RPS6KA2 group inhibits HRAS/KRAS/NRAS by phosphorylation.
* ATF4 induces expression of BCL2.
* RAF1/BRAF activates MAP2K1/MAP2K2 by phosphorylation.
* MAPK11 group activates MAPKAPK2 by phosphorylation.
* MAPKAPK2 activates ATF4.
* PIK3R1 group activates AKT2/AKT3/AKT1 and PDPK1 via Phosphatidylinositol-3,4,5-trisphosphate.
* PDPK1 activates AKT2/AKT3/AKT1.
* AKT2/AKT3/AKT1 indirectly phosphorylates NFKBIB/NFKBIA/NFKBIE.
* AKT2/AKT3/AKT1 inhibits FOXO3, BAD and GSK3B by phosphorylation.
* FOXO3 induces expression of FASLG.
* NFKBIB/NFKBIA/NFKBIE dissociates from NFKB1/RELA.
* RPS6KA5 activates ATF4 by phosphorylation.
* KIDINS220 binds CRK/CRKL.
* SH2B3/SH2B1 binds GRB2.
* GRB2 binds SOS2/SOS1 and PTPN11/105105612 [PTPN11].
* PTPN11/105105612 [PTPN11] binds PIK3R1 group.
* SOS2/SOS1 activates HRAS/KRAS/NRAS.
* SH2B2 binds GRB2.
* IRS1 activates PIK3R1 group.
* SHC1 group binds GAB1 and GRB2.
* GAB1 binds PIK3R1 group.
* PLCG1/PLCG2 activates PRKCD via Diacylglycerol.
* PLCG1/PLCG2 activates CALM2 group (CALM2, CALML4, CALM1, CALM3, CALML6, CALML5) via Calcium cation.
* CALM2 group activates CAMK2D group (CAMK2D, CAMK2B, CAMK2G, CAMK2A, CAMK4).
* CAMK2D group indirectly activates ATF4.
* PRKCD activates MAP2K1/MAP2K2.
* NGFR binds ARHGDIB/ARHGDIG/ARHGDIA, PRDM4, MAGED1, TRAF6, ZNF274, RIPK2, IRAK1 group (IRAK1, IRAK2, IRAK3, IRAK4) and SORT1.
* NGFR inhibits RHOA.
* NGFR activates CDC42 and BEX3.
* NGFR inhibits PIK3R1 group via N-Acylsphingosine.
* ARHGDIB/ARHGDIG/ARHGDIA activates RHOA.
* TRAF6 ubiquitinates ZNF274.
* TRAF6 activates MAPK10/MAPK8/MAPK9.
* MAPK10/MAPK8/MAPK9 activates JUN and TP53.
* TP53 activates BAX.
* BEX3 binds YWHAE.
* CDC42 activates MAP3K1 and MAP3K5.
* MAP3K5 activates MAP2K7.
* MAP2K7 activates MAPK10/MAPK8/MAPK9.
* MAP3K1 activates MAP2K7.
* BDNF activates NTRK2 and NGFR by binding.
* NTRK2 activates SH2B2, SH2B3/SH2B1, SHC1 group and IRS1 by phosphorylation.
* NTRK2 binds GRB2, ABL1 and MATK.
* NTRK2 activates PLCG1/PLCG2.
* NTF4 activates NTRK2 and NGFR by binding.
* NTF3 activates NTRK1, NTRK2, NTRK3 and NGFR by binding.
* NTRK3 activates SH2B2, SH2B3/SH2B1, SHC1 group and IRS1 by phosphorylation.
* NTRK3 binds GRB2, ABL1 and MATK.
* NTRK3 activates PLCG1/PLCG2.
* TP73 inhibits TP53.
* The complex of IRAK1 group + TRAF6 indirectly activates IKBKB.
* IKBKB phosphorylates NFKBIB/NFKBIA/NFKBIE.

[Genes]
* PIK3CA (105085928): phosphatidylinositol 4,5-bisphosphate 3-kinase catalytic subunit alpha isoform [K00922; EC 2.7.1.153]
* PIK3CB (105086305): phosphatidylinositol 4,5-bisphosphate 3-kinase catalytic subunit beta isoform [K00922; EC 2.7.1.153]
* PIK3CD (105107003): phosphatidylinositol 4,5-bisphosphate 3-kinase catalytic subunit delta isoform [K00922; EC 2.7.1.153]
* PLCG1 (105085024): 1-phosphatidylinositol 4,5-bisphosphate phosphodiesterase gamma-1 isoform X1 [K01116; EC 3.1.4.11]
* BAD (105101547): bcl2-associated agonist of cell death isoform X1 [K02158]
* BAX (105102890): apoptosis regulator BAX [K02159]
* BCL2 (105088999): LOW QUALITY PROTEIN: apoptosis regulator Bcl-2 [K02161]
* CALM2 (105092364): calmodulin-2 [K02183]
* CALML4 (105093281): calmodulin-like protein 4 isoform X1 [K02183]
* CALM1 (105096001): calmodulin-1 [K02183]
* CALM3 (105104026): calmodulin-3 [K02183]
* CALML6 (105105602): LOW QUALITY PROTEIN: calmodulin-like protein 6 [K02183]
* CALML5 (116147086): calmodulin-like [K02183]
* NFKB1 (105089560): nuclear factor NF-kappa-B p105 subunit isoform X1 [K02580]
* NFKBIB (105093305): NF-kappa-B inhibitor beta [K02581]
* NGF (105089623): beta-nerve growth factor isoform X1 [K02582]
* NGFR (105104837): tumor necrosis factor receptor superfamily member 16 [K02583]
* PIK3R1 (105084758): phosphatidylinositol 3-kinase regulatory subunit alpha isoform X1 [K02649]
* PIK3R3 (105092913): phosphatidylinositol 3-kinase regulatory subunit gamma isoform X2 [K02649]
* PIK3R2 (105101867): phosphatidylinositol 3-kinase regulatory subunit beta isoform X1 [K02649]
* HRAS (105105427): GTPase HRas isoform X1 [K02833]
* GSK3B (105090321): glycogen synthase kinase-3 beta isoform X1 [K03083; EC 2.7.11.26]
* SOS2 (105091467): LOW QUALITY PROTEIN: son of sevenless homolog 2 [K03099]
* SOS1 (105103654): son of sevenless homolog 1 isoform X1 [K03099]
* TRAF6 (105106823): TNF receptor-associated factor 6 [K03175; EC 2.3.2.27]
* NTRK1 (105105672): high affinity nerve growth factor receptor [K03176; EC 2.7.10.1]
* RAP1A (105102039): ras-related protein Rap-1A [K04353]
* BDNF (105106448): LOW QUALITY PROTEIN: brain-derived neurotrophic factor [K04355]
* NTF3 (105103393): neurotrophin-3 isoform X1 [K04356]
* NTRK2 (105100473): BDNF/NT-3 growth factors receptor isoform X1 [K04360; EC 2.7.10.1]
* GRB2 (105104642): growth factor receptor-bound protein 2 [K04364]
* BRAF (105091663): serine/threonine-protein kinase B-raf isoform X1 [K04365; EC 2.7.11.1]
* RAF1 (105093099): RAF proto-oncogene serine/threonine-protein kinase isoform X1 [K04366; EC 2.7.11.1]
* MAP2K1 (105093267): dual specificity mitogen-activated protein kinase kinase 1 [K04368; EC 2.7.12.2]
* MAP2K2 (105105302): dual specificity mitogen-activated protein kinase kinase 2 isoform X1 [K04369; EC 2.7.12.2]
* MAPK1 (105095214): mitogen-activated protein kinase 1 [K04371; EC 2.7.11.24]
* MAPK3 (105102769): mitogen-activated protein kinase 3 [K04371; EC 2.7.11.24]
* RPS6KA2 (105086277): ribosomal protein S6 kinase alpha-2 isoform X1 [K04373; EC 2.7.11.1]
* RPS6KA3 (105095315): ribosomal protein S6 kinase alpha-3 isoform X1 [K04373; EC 2.7.11.1]
* RPS6KA6 (105097177): ribosomal protein S6 kinase alpha-6 isoform X1 [K04373; EC 2.7.11.1]
* RPS6KA1 (105100692): ribosomal protein S6 kinase alpha-1 isoform X1 [K04373; EC 2.7.11.1]
* ATF4 (105091928): cyclic AMP-dependent transcription factor ATF-4 [K04374]
* FASLG (105092770): tumor necrosis factor ligand superfamily member 6 [K04389]
* CDC42 (105088868): cell division control protein 42 homolog isoform X1 [K04393]
* MAP3K1 (105087133): LOW QUALITY PROTEIN: mitogen-activated protein kinase kinase kinase 1 [K04416; EC 2.7.11.25]
* MAP3K3 (105090412): mitogen-activated protein kinase kinase kinase 3 [K04421; EC 2.7.11.25]
* MAP3K5 (105092037): mitogen-activated protein kinase kinase kinase 5 isoform X1 [K04426; EC 2.7.11.25]
* MAP2K7 (105087572): dual specificity mitogen-activated protein kinase kinase 7 isoform X1 [K04431; EC 2.7.12.2]
* CRK (105088123): adapter molecule crk isoform X1 [K04438]
* CRKL (105095221): crk-like protein [K04438]
* MAPK10 (105091591): mitogen-activated protein kinase 10 isoform X4 [K04440; EC 2.7.11.24]
* MAPK8 (105094659): mitogen-activated protein kinase 8 isoform X1 [K04440; EC 2.7.11.24]
* MAPK9 (105100625): mitogen-activated protein kinase 9 isoform X1 [K04440; EC 2.7.11.24]
* MAPK11 (105090355): mitogen-activated protein kinase 11 [K04441; EC 2.7.11.24]
* MAPK12 (105090356): mitogen-activated protein kinase 12 isoform X1 [K04441; EC 2.7.11.24]
* MAPK13 (105101337): mitogen-activated protein kinase 13 isoform X2 [K04441; EC 2.7.11.24]
* MAPK14 (105101338): mitogen-activated protein kinase 14 isoform X1 [K04441; EC 2.7.11.24]
* MAPKAPK2 (105098610): MAP kinase-activated protein kinase 2 [K04443; EC 2.7.11.1]
* RPS6KA5 (105095956): ribosomal protein S6 kinase alpha-5 isoform X1 [K04445; EC 2.7.11.1]
* JUN (105092850): LOW QUALITY PROTEIN: transcription factor AP-1 [K04448]
* TP53 (105103011): cellular tumor antigen p53 [K04451]
* AKT2 (105093393): RAC-beta serine/threonine-protein kinase isoform X1 [K04456; EC 2.7.11.1]
* AKT3 (105099264): RAC-gamma serine/threonine-protein kinase isoform X3 [K04456; EC 2.7.11.1]
* AKT1 (105104845): RAC-alpha serine/threonine-protein kinase isoform X1 [K04456; EC 2.7.11.1]
* MAP2K5 (105093278): dual specificity mitogen-activated protein kinase kinase 5 isoform X1 [K04463; EC 2.7.12.2]
* MAPK7 (105100603): mitogen-activated protein kinase 7 [K04464; EC 2.7.11.24]
* PSEN1 (105086131): presenilin-1 isoform X1 [K04505; EC 3.4.23.-]
* RHOA (105087723): transforming protein RhoA [K04513]
* CAMK2D (105089916): calcium/calmodulin-dependent protein kinase type II subunit delta isoform X8 [K04515; EC 2.7.11.17]
* CAMK2B (105092345): calcium/calmodulin-dependent protein kinase type II subunit beta isoform X1 [K04515; EC 2.7.11.17]
* CAMK2G (105092453): calcium/calmodulin-dependent protein kinase type II subunit gamma [K04515; EC 2.7.11.17]
* CAMK2A (105098484): calcium/calmodulin-dependent protein kinase type II subunit alpha isoform X1 [K04515; EC 2.7.11.17]
* PSEN2 (105099573): presenilin-2 isoform X1 [K04522; EC 3.4.23.-]
* IRAK1 (105098727): LOW QUALITY PROTEIN: interleukin-1 receptor-associated kinase 1 [K04730; EC 2.7.11.1]
* IRAK2 (105093117): interleukin-1 receptor-associated kinase-like 2 isoform X1 [K04731; EC 2.7.11.1]
* IRAK3 (105101095): interleukin-1 receptor-associated kinase 3 [K04732; EC 2.7.11.1]
* IRAK4 (105097094): interleukin-1 receptor-associated kinase 4 [K04733; EC 2.7.11.1]
* NFKBIA (105092140): NF-kappa-B inhibitor alpha [K04734]
* RELA (105102595): transcription factor p65 isoform X1 [K04735]
* NTRK3 (105085458): NT-3 growth factor receptor isoform X1 [K05101; EC 2.7.10.1]
* PLCG2 (105089440): 1-phosphatidylinositol 4,5-bisphosphate phosphodiesterase gamma-2 isoform X1 [K05859; EC 3.1.4.11]
* CAMK4 (105095388): calcium/calmodulin-dependent protein kinase type IV isoform X2 [K05869; EC 2.7.11.17]
* NFKBIE (105088640): NF-kappa-B inhibitor epsilon [K05872]
* PRKCD (105093214): protein kinase C delta type [K06068; EC 2.7.11.13]
* PDPK1 (105099701): 3-phosphoinositide-dependent protein kinase 1 isoform X2 [K06276; EC 2.7.11.1]
* RAPGEF1 (105085169): rap guanine nucleotide exchange factor 1 isoform X16 [K06277]
* SHC1 (105089005): SHC-transforming protein 1 isoform X1 [K06279]
* ABL1 (105092528): tyrosine-protein kinase ABL1 isoform X4 [K06619; EC 2.7.10.2]
* YWHAE (105088124): 14-3-3 protein epsilon isoform X1 [K06630]
* SH2B2 (105092381): LOW QUALITY PROTEIN: SH2B adapter protein 2 [K07193]
* IKBKB (105086448): inhibitor of nuclear factor kappa-B kinase subunit beta [K07209; EC 2.7.11.10]
* PTPN11 (105102551): tyrosine-protein phosphatase non-receptor type 11 isoform X3 [K07293; EC 3.1.3.48]
* 105105612: tyrosine-protein phosphatase non-receptor type 11-like [K07293; EC 3.1.3.48]
* KRAS (105100066): GTPase KRas isoform X1 [K07827]
* NRAS (105089630): GTPase NRas [K07828]
* RAP1B (105101089): ras-related protein Rap-1b [K07836]
* RIPK2 (105087544): receptor-interacting serine/threonine-protein kinase 2 [K08846; EC 2.7.11.1]
* MATK (105102645): megakaryocyte-associated tyrosine-protein kinase [K08888; EC 2.7.10.2]
* FOXO3 (105097118): forkhead box protein O3 [K09408]
* GAB1 (105092112): GRB2-associated-binding protein 1 [K09593]
* TP73 (105104880): tumor protein p73 isoform X1 [K10148]
* SORT1 (105085639): sortilin [K12388]
* NTF4 (105102886): neurotrophin-4 [K12457]
* ZNF274 (105096809): neurotrophin receptor-interacting factor homolog isoform X3 [K12458]
* SH2B3 (105102481): SH2B adaptor protein 1/3 [K12459]
* SH2B1 (105102782): SH2B adaptor protein 1/3 [K12459]
* KIDINS220 (105091232): ankyrin repeat-rich membrane spanning protein [K12460]
* FRS2 (105094380): fibroblast growth factor receptor substrate 2 [K12461]
* ARHGDIB (105096510): rho GDP-dissociation inhibitor 2 [K12462]
* ARHGDIG (105098421): rho GDP-dissociation inhibitor 3 [K12462]
* ARHGDIA (105105702): rho GDP-dissociation inhibitor 1 [K12462]
* PRDM4 (105101075): PR domain zinc finger protein 4 [K12463; EC 2.1.1.-]
* MAGED1 (105101568): melanoma-associated antigen D1 [K12464]
* BEX3 (105106633): protein BEX3 [K12465]
* IRS1 (105088301): insulin receptor substrate 1 [K16172]
* SHC2 (105093416): LOW QUALITY PROTEIN: SHC-transforming protein 2 [K17447]
* SHC3 (105086410): LOW QUALITY PROTEIN: SHC-transforming protein 3 [K17448]
* SHC4 (105104832): SHC-transforming protein 4 [K17449]
